Pathway: Oxidative phosphorylation - Rhodococcus globerulus
KEGG pathway rgo00190
Organism: Rhodococcus globerulus (Prokaryotes > Bacteria > Actinomycetota > Rhodococcus)
Genes are placed on KEGG's reference pathway by orthology. The organism may not use every step.
Class: Metabolism > Energy metabolism

Reactions:
- Succinate + Quinone => Fumarate + Hydroquinone. Quinone + Succinate <=> Hydroquinone + Fumarate (R02164, EC 1.3.5.1). Catalysed by succinate dehydrogenase flavoprotein subunit: sdhA (KYT97_08590), KYT97_16515, KYT97_17585; succinate dehydrogenase iron-sulfur subunit: KYT97_08595, KYT97_16510, KYT97_17590; succinate dehydrogenase cytochrome b subunit: sdhC (KYT97_08580), KYT97_17580; succinate dehydrogenase membrane anchor subunit: KYT97_08585.
- Ubiquinone + NADH + H+ => Ubiquinol + NAD+. Ubiquinone + NADH + H+ + 4 H+ <=> Ubiquinol + NAD+ + 4 H+ (R11945, EC 7.1.1.2). Catalysed by NADH-quinone oxidoreductase subunit A: KYT97_01185; NADH-quinone oxidoreductase subunit B: KYT97_01180; NADH-quinone oxidoreductase subunit C: KYT97_01175; NADH-quinone oxidoreductase subunit D: KYT97_01170; NADH-quinone oxidoreductase subunit E: nuoE (KYT97_01165); NADH-quinone oxidoreductase subunit F: nuoF (KYT97_01160); NADH-quinone oxidoreductase subunit G: KYT97_01155; NADH-quinone oxidoreductase subunit H: nuoH (KYT97_01150); NADH-quinone oxidoreductase subunit I: nuoI (KYT97_01145); NADH-quinone oxidoreductase subunit J: KYT97_01140; NADH-quinone oxidoreductase subunit K: nuoK (KYT97_01135); NADH-quinone oxidoreductase subunit L: nuoL (KYT97_01130); NADH-quinone oxidoreductase subunit M: KYT97_01125; NADH-quinone oxidoreductase subunit N: nuoN (KYT97_01120).

Other genes on the map:
- KYT97_03820: NAD(P)/FAD-dependent oxidoreductase [K03885; EC 1.6.5.9]
- KYT97_17750: NAD(P)/FAD-dependent oxidoreductase [K03885; EC 1.6.5.9]
- KYT97_26440: FAD-dependent oxidoreductase [K03885; EC 1.6.5.9]
- KYT97_29400: NAD(P)/FAD-dependent oxidoreductase [K03885; EC 1.6.5.9]
- KYT97_06685: ubiquinol-cytochrome c reductase iron-sulfur subunit [K03890; EC 7.1.1.8]
- KYT97_06690: cytochrome bc complex cytochrome b subunit [K03891; EC 7.1.1.8]
- KYT97_06680: cytochrome c [K03889; EC 7.1.1.8]
- KYT97_03445: heme o synthase [K02257; EC 2.5.1.141]
- KYT97_06705: cytochrome c oxidase subunit 4 [K27109; EC 7.1.1.9]
- KYT97_06675: heme-copper oxidase subunit III [K02276; EC 7.1.1.9]
- ctaD (KYT97_00505): cytochrome c oxidase subunit I [K02274; EC 7.1.1.9]
- ctaD (KYT97_07075): cytochrome c oxidase subunit I [K02274; EC 7.1.1.9]
- KYT97_06710: cytochrome c oxidase subunit II [K02275; EC 7.1.1.9]
- KYT97_03470: heme A synthase [K02259; EC 1.17.99.9]
- KYT97_25010: cytochrome ubiquinol oxidase subunit I [K00425; EC 7.1.1.7]
- cydB (KYT97_25015): cytochrome d ubiquinol oxidase subunit II [K00426; EC 7.1.1.7]
- atpA (KYT97_26725): F0F1 ATP synthase subunit alpha [K02111; EC 7.1.2.2, 7.2.2.1]
- atpD (KYT97_26715): F0F1 ATP synthase subunit beta [K02112; EC 7.1.2.2, 7.2.2.1]
- KYT97_26720: F0F1 ATP synthase subunit gamma [K02115]
- KYT97_26730: F0F1 ATP synthase subunit delta [K02113]
- KYT97_26710: F0F1 ATP synthase subunit epsilon [K02114]
- atpB (KYT97_26745): F0F1 ATP synthase subunit A [K02108]
- KYT97_26735: F0F1 ATP synthase subunit B [K02109]
- KYT97_26740: ATP synthase F0 subunit C [K02110]
- KYT97_22480: inorganic diphosphatase [K01507; EC 3.6.1.1]
- KYT97_00010: RNA degradosome polyphosphate kinase [K00937; EC 2.7.4.1]
- ppk2 (KYT97_02710): polyphosphate kinase 2 [K22468; EC 2.7.4.34]
- ppk2 (KYT97_10920): polyphosphate kinase 2 [K22468; EC 2.7.4.34]
- ppk2 (KYT97_29940): polyphosphate kinase 2 [K22468; EC 2.7.4.34]

Modules complete in this genome:
- NADH:quinone oxidoreductase, prokaryotes (M00144)
- Succinate dehydrogenase, prokaryotes (M00149)
- Cytochrome bc1 complex respiratory unit (M00151)
- Cytochrome c oxidase, prokaryotes (M00155)
- F-type ATPase, prokaryotes and chloroplasts (M00157)
